Pathway: Terpenoid backbone biosynthesis - Aegilops tauschii (wheat D)
KEGG pathway ats00900
Organism: Aegilops tauschii (wheat D) (Eukaryotes > Plants > Monocots > Grass family)
The steps and any description are KEGG's general ones. This genome's genes are matched to them by orthology.
Class: Metabolism > Metabolism of terpenoids and polyketides

Terpenoids, also known as isoprenoids, are a large class of natural products consisting of isoprene (C5) units. There are two biosynthetic pathways, the mevalonate pathway and the non-mevalonate pathway or the MEP/DOXP pathway, for the terpenoid building blocks: isopentenyl diphosphate (IPP) and dimethylallyl diphosphate (DMAPP). The action of prenyltransferases then generates higher-order building blocks: geranyl diphosphate (GPP), farsenyl diphosphate (FPP), and geranylgeranyl diphosphate (GGPP), which are the precursors of monoterpenoids (C10), sesquiterpenoids (C15), and diterpenoids (C20), respectively. Condensation of these building blocks gives rise to the precursors of sterols (C30) and carotenoids (C40). The MEP/DOXP pathway is absent in higher animals and fungi, but in green plants the MEP/DOXP and mevalonate pathways co-exist in separate cellular compartments. The MEP/DOXP pathway, operating in the plastids, is responsible for the formation of essential oil monoterpenes and linalyl acetate, some sesquiterpenes, diterpenes, and carotenoids and phytol. The mevalonate pathway, operating in the cytosol, gives rise to triterpenes, sterols, and most sesquiterpenes.

C5 isoprenoid biosynthesis, non-mevalonate pathway (module M00096, complete in this genome)
(1) D-Glyceraldehyde 3-phosphate + Pyruvate <=> 1-Deoxy-D-xylulose 5-phosphate. Pyruvate + D-Glyceraldehyde 3-phosphate <=> 1-Deoxy-D-xylulose 5-phosphate + CO2 (R05636, EC 2.2.1.7). Catalysed by 1-deoxy-D-xylulose-5-phosphate synthase: 109746849, 109749471, 109769827.
(2) 1-Deoxy-D-xylulose 5-phosphate => 2-C-Methyl-D-erythritol 4-phosphate. 2-C-Methyl-D-erythritol 4-phosphate + NADP+ <=> 1-Deoxy-D-xylulose 5-phosphate + NADPH + H+ (R05688, EC 1.1.1.267). Catalysed by 1-deoxy-D-xylulose-5-phosphate reductoisomerase: 109732441, 109737145.
(3) 2-C-Methyl-D-erythritol 4-phosphate => 4-(Cytidine 5'-diphospho)-2-C-methyl-D-erythritol. 2-C-Methyl-D-erythritol 4-phosphate + CTP <=> 4-(Cytidine 5'-diphospho)-2-C-methyl-D-erythritol + Diphosphate (R05633, EC 2.7.7.60). Catalysed by 2-C-methyl-D-erythritol 4-phosphate cytidylyltransferase: 109757988.
(4) 4-(Cytidine 5'-diphospho)-2-C-methyl-D-erythritol => 2-Phospho-4-(cytidine 5'-diphospho)-2-C-methyl-D-erythritol. 4-(Cytidine 5'-diphospho)-2-C-methyl-D-erythritol + ATP <=> 2-Phospho-4-(cytidine 5'-diphospho)-2-C-methyl-D-erythritol + ADP (R05634, EC 2.7.1.148). Catalysed by 4-diphosphocytidyl-2-C-methyl-D-erythritol kinase: 109785156.
(5) 2-Phospho-4-(cytidine 5'-diphospho)-2-C-methyl-D-erythritol => 2-C-Methyl-D-erythritol 2,4-cyclodiphosphate. 2-Phospho-4-(cytidine 5'-diphospho)-2-C-methyl-D-erythritol <=> 2-C-Methyl-D-erythritol 2,4-cyclodiphosphate + CMP (R05637, EC 4.6.1.12). Catalysed by 2-C-methyl-D-erythritol 2,4-cyclodiphosphate synthase: 109780119.
(6) 2-C-Methyl-D-erythritol 2,4-cyclodiphosphate => 1-Hydroxy-2-methyl-2-butenyl 4-diphosphate. 2-C-Methyl-D-erythritol 2,4-cyclodiphosphate + 2 Reduced ferredoxin <=> 1-Hydroxy-2-methyl-2-butenyl 4-diphosphate + H2O + 2 Oxidized ferredoxin (R08689, EC 1.17.7.1). Catalysed by (E)-4-hydroxy-3-methylbut-2-enyl-diphosphate synthase: 109746781. Alternatively: 1-Hydroxy-2-methyl-2-butenyl 4-diphosphate + H2O + Oxidized flavodoxin <=> 2-C-Methyl-D-erythritol 2,4-cyclodiphosphate + Reduced flavodoxin (R10859, EC 1.17.7.3). Catalysed by (E)-4-hydroxy-3-methylbut-2-enyl-diphosphate synthase: 109746781.
(7) 1-Hydroxy-2-methyl-2-butenyl 4-diphosphate => Isopentenyl diphosphate. 1-Hydroxy-2-methyl-2-butenyl 4-diphosphate + 2 Reduced ferredoxin + 2 H+ <=> Isopentenyl diphosphate + 2 Oxidized ferredoxin + H2O (R05884, EC 1.17.7.4). Catalysed by 4-hydroxy-3-methylbut-2-en-1-yl diphosphate reductase: 109742400.
(8) Isopentenyl diphosphate <=> Dimethylallyl diphosphate (R01123, EC 5.3.3.2). Catalysed by isopentenyl-diphosphate Delta-isomerase: 109738366, 109755070.

C5 isoprenoid biosynthesis, mevalonate pathway (module M00095, complete in this genome)
(1) Acetyl-CoA <=> Acetoacetyl-CoA. 2 Acetyl-CoA <=> CoA + Acetoacetyl-CoA (R00238, EC 2.3.1.9). Catalysed by acetyl-CoA C-acetyltransferase: 109748562, 109773894, 109780467, 120976325.
(2) Acetoacetyl-CoA + Acetyl-CoA => (S)-3-Hydroxy-3-methylglutaryl-CoA. (S)-3-Hydroxy-3-methylglutaryl-CoA + CoA <=> Acetyl-CoA + H2O + Acetoacetyl-CoA (R01978, EC 2.3.3.10). Catalysed by hydroxymethylglutaryl-CoA synthase: 109735082, 109775623.
(3) (S)-3-Hydroxy-3-methylglutaryl-CoA => (R)-Mevalonate. (R)-Mevalonate + CoA + 2 NADP+ <=> (S)-3-Hydroxy-3-methylglutaryl-CoA + 2 NADPH + 2 H+ (R02082, EC 1.1.1.34). Catalysed by hydroxymethylglutaryl-CoA reductase (NADPH): 109746630, 109752372, 109782286.
(4) (R)-Mevalonate => (R)-5-Phosphomevalonate. ATP + (R)-Mevalonate <=> ADP + (R)-5-Phosphomevalonate (R02245, EC 2.7.1.36). Catalysed by mevalonate kinase: 109748779.
(5) (R)-5-Phosphomevalonate => (R)-5-Diphosphomevalonate. ATP + (R)-5-Phosphomevalonate <=> ADP + (R)-5-Diphosphomevalonate (R03245, EC 2.7.4.2). Catalysed by phosphomevalonate kinase: 109741723.
(6) (R)-5-Diphosphomevalonate => Isopentenyl diphosphate. ATP + (R)-5-Diphosphomevalonate <=> ADP + Orthophosphate + Isopentenyl diphosphate + CO2 (R01121, EC 4.1.1.33). Catalysed by diphosphomevalonate decarboxylase: 109758114, 109785668.
(7) Isopentenyl diphosphate <=> Dimethylallyl diphosphate. Reaction R01123 (109738366, 109755070), as in step 8 of module M00096.

C10-C20 isoprenoid biosynthesis, bacteria (module M00364, complete in this genome)
(1) Dimethylallyl diphosphate + Isopentenyl diphosphate => Geranyl diphosphate. Dimethylallyl diphosphate + Isopentenyl diphosphate <=> Diphosphate + Geranyl diphosphate (R01658, EC 2.5.1.1). Catalysed by farnesyl diphosphate synthase: 109745355, 109755054, 109777992, 109785308; geranylgeranyl diphosphate synthase, type II: 109732885, 109736634, 109751671, 109766338, 109770604; geranyl diphosphate synthase: 109742431, 109752353.
(2) Geranyl diphosphate + Isopentenyl diphosphate => trans,trans-Farnesyl diphosphate. Geranyl diphosphate + Isopentenyl diphosphate <=> Diphosphate + trans,trans-Farnesyl diphosphate (R02003, EC 2.5.1.10). Catalysed by farnesyl diphosphate synthase: 109745355, 109755054, 109777992, 109785308; geranylgeranyl diphosphate synthase, type II: 109732885, 109736634, 109751671, 109766338, 109770604.
(3) trans,trans-Farnesyl diphosphate + Isopentenyl diphosphate => Geranylgeranyl diphosphate. trans,trans-Farnesyl diphosphate + Isopentenyl diphosphate <=> Diphosphate + Geranylgeranyl diphosphate (R02061, EC 2.5.1.29). Catalysed by geranylgeranyl diphosphate synthase, type II: 109732885, 109736634, 109751671, 109766338, 109770604.

Further reactions
  Isopentenyl phosphate => Isopentenyl diphosphate. ATP + Isopentenyl phosphate <=> ADP + Isopentenyl diphosphate (R10093, EC 2.7.4.26). Catalysed by isopentenyl phosphate kinase: 109753727.
  Dimethylallyl diphosphate => Isoprene. Dimethylallyl diphosphate <=> Isoprene + Diphosphate (R08199, EC 4.2.3.27). Catalysed by isoprene synthase: 109735704, 109759065, 109777110.
  1-Hydroxy-2-methyl-2-butenyl 4-diphosphate => Dimethylallyl diphosphate. Dimethylallyl diphosphate + 2 Oxidized ferredoxin + H2O <=> 1-Hydroxy-2-methyl-2-butenyl 4-diphosphate + 2 Reduced ferredoxin + 2 H+ (R08210, EC 1.17.7.4). Catalysed by 4-hydroxy-3-methylbut-2-en-1-yl diphosphate reductase: 109742400.
  Geranyl diphosphate => all-trans-Nonaprenyl diphosphate. Geranyl diphosphate + 7 Isopentenyl diphosphate <=> all-trans-Nonaprenyl diphosphate + 7 Diphosphate (R09250, EC 2.5.1.84). Catalysed by all-trans-nonaprenyl-diphosphate synthase: 109748254.
  trans,trans-Farnesyl diphosphate => ditrans,polycis-Polyprenyl diphosphate. trans,trans-Farnesyl diphosphate + n Isopentenyl diphosphate <=> ditrans,polycis-Polyprenyl diphosphate + n Diphosphate (R05556, EC 2.5.1.87). Catalysed by ditrans,polycis-polyprenyl diphosphate synthase: 109742971, 109757670, 109757672, 109757676, 109759695, 109762622, 109769504, 109772847.
  trans,trans-Farnesyl diphosphate => (2E,6E)-Farnesol. trans,trans-Farnesyl diphosphate + H2O <=> (2E,6E)-Farnesol + Diphosphate (R08697, EC 3.1.7.6). Catalysed by acyclic sesquiterpene synthase: 109780592, 109783760.
  (2E,6E)-Farnesol => trans,trans-Farnesyl phosphate. (2E,6E)-Farnesol + CTP <=> trans,trans-Farnesyl phosphate + CDP (R09849, EC 2.7.1.216). Catalysed by farnesol kinase: 109769583, 109780318.
  trans,trans-Farnesyl diphosphate => S-Farnesyl protein. trans,trans-Farnesyl diphosphate + Protein-cysteine <=> S-Farnesyl protein + Diphosphate (R09844, EC 2.5.1.58). Catalysed by protein farnesyltransferase subunit beta: 109778677; protein farnesyltransferase/geranylgeranyltransferase type-1 subunit alpha: 109744376.
  S-Farnesyl protein => Protein C-terminal S-farnesyl-L-cysteine. S-Farnesyl protein + H2O <=> Protein C-terminal S-farnesyl-L-cysteine + Peptide (R09845, EC 3.4.24.84). Catalysed by STE24 endopeptidase: 109780123; intramembrane prenyl-peptidase: 109735878.
  Protein C-terminal S-farnesyl-L-cysteine => Protein C-terminal S-farnesyl-L-cysteine methyl ester. S-Adenosyl-L-methionine + Protein C-terminal S-farnesyl-L-cysteine <=> S-Adenosyl-L-homocysteine + Protein C-terminal S-farnesyl-L-cysteine methyl ester (R04496, EC 2.1.1.100). Catalysed by protein-S-isoprenylcysteine O-methyltransferase: 109739451.
  Protein C-terminal S-farnesyl-L-cysteine methyl ester => Protein C-terminal S-farnesyl-L-cysteine. Protein C-terminal S-farnesyl-L-cysteine + Methanol <=> Protein C-terminal S-farnesyl-L-cysteine methyl ester + H2O (R09846, EC 3.1.1.-). Catalysed by prenylcysteine alpha-carboxyl methylesterase: 109740125, 109760123, 109785366.
  Farnesylcysteine => 2-trans,6-trans-Farnesal. Farnesylcysteine + Oxygen + H2O <=> 2-trans,6-trans-Farnesal + L-Cysteine + Hydrogen peroxide (R09562, EC 1.8.3.5, 1.8.3.6). Catalysed by prenylcysteine oxidase / farnesylcysteine lyase: 109768343.
  (2E,6E)-Farnesol <=> 2-trans,6-trans-Farnesal. (2E,6E)-Farnesol + NAD+ <=> 2-trans,6-trans-Farnesal + NADH + H+ (R10412, EC 1.1.1.354). Catalysed by NAD+-dependent farnesol dehydrogenase: 109735166.
  Geranylgeranyl diphosphate => Phytyl diphosphate. Geranylgeranyl diphosphate + 3 H+ + 3 NADPH <=> Phytyl diphosphate + 3 NADP+ (R02063, EC 1.3.1.83). Catalysed by geranylgeranyl diphosphate/geranylgeranyl-bacteriochlorophyllide a reductase: 109757451, 109766926.
  Geranylgeranyl diphosphate => all-trans-Nonaprenyl diphosphate. Geranylgeranyl diphosphate + 5 Isopentenyl diphosphate <=> all-trans-Nonaprenyl diphosphate + 5 Diphosphate (R09251, EC 2.5.1.85). Catalysed by all-trans-nonaprenyl-diphosphate synthase: 109748254.

Compounds on the reference map, across all species
Pyruvate; Acetyl-CoA; D-Glyceraldehyde 3-phosphate; Isopentenyl diphosphate; Dimethylallyl diphosphate; Acetoacetyl-CoA; Geranyl diphosphate; Geranylgeranyl diphosphate; (S)-3-Hydroxy-3-methylglutaryl-CoA; (R)-Mevalonate; trans,trans-Farnesyl diphosphate; (R)-5-Phosphomevalonate; (2E,6E)-Farnesol; (R)-5-Diphosphomevalonate; all-trans-Hexaprenyl diphosphate; cis-1,4-Polyisoprene; 2-trans,6-trans-Farnesal; all-trans-Nonaprenyl diphosphate; all-trans-Octaprenyl diphosphate; all-trans-Heptaprenyl diphosphate; all-trans-Pentaprenyl diphosphate; Protein C-terminal S-farnesyl-L-cysteine; di-trans,poly-cis-Undecaprenyl diphosphate; Protein C-terminal S-farnesyl-L-cysteine methyl ester; Phytyl diphosphate; ditrans,polycis-Polyprenyl diphosphate; Polyprenol; 2-C-Methyl-D-erythritol 4-phosphate; 4-(Cytidine 5'-diphospho)-2-C-methyl-D-erythritol; 2-Phospho-4-(cytidine 5'-diphospho)-2-C-methyl-D-erythritol; 1-Deoxy-D-xylulose 5-phosphate; 2-C-Methyl-D-erythritol 2,4-cyclodiphosphate; 1-Hydroxy-2-methyl-2-butenyl 4-diphosphate; Isoprene; 2-cis,6-trans-Farnesyl diphosphate; all-trans-Decaprenyl diphosphate; trans,octacis-Decaprenyl diphosphate; Farnesylcysteine; 2-cis,6-cis-Farnesyl diphosphate; tritrans,heptacis-Undecaprenyl diphosphate; trans,polycis-Polyprenyl diphosphate; S-Farnesyl protein; trans,trans-Farnesyl phosphate; Isopentenyl phosphate; (R)-Mevalonate 3-phosphate; (R)-Mevalonate 3,5-bisphosphate; trans-Anhydromevalonate 5-phosphate

Modules complete in this genome
  C10-C20 isoprenoid biosynthesis, bacteria (M00364)
  C10-C20 isoprenoid biosynthesis, plants (M00366)
  C5 isoprenoid biosynthesis, mevalonate pathway (M00095)
  C5 isoprenoid biosynthesis, non-mevalonate pathway (M00096)

Related pathways
  Glycolysis / Gluconeogenesis; Steroid biosynthesis; Ubiquinone and other terpenoid-quinone biosynthesis; Cysteine and methionine metabolism; N-Glycan biosynthesis; Monoterpenoid biosynthesis; Diterpenoid biosynthesis; Carotenoid biosynthesis; Zeatin biosynthesis; Sesquiterpenoid and triterpenoid biosynthesis
